# Rap1 signaling pathway - Bubalus kerabau (carabao)
KEGG pathway bke04015
Organism: Bubalus kerabau (carabao) (Eukaryotes > Animals > Mammals > Artiodactyla)
The steps and any description are KEGG's general ones. This genome's genes are matched to them by orthology.
Only part of this genome's gene assignments is listed here.
Class: Environmental Information Processing > Signal transduction

Rap1 is a small GTPase that controls diverse processes, such as cell adhesion, cell-cell junction formation and cell polarity. Like all G proteins, Rap1 cycles between an inactive GDP-bound and an active GTP-bound conformation. A variety of extracellular signals control this cycle through the regulation of several unique guanine nucleotide exchange factors (GEFs) and GTPase activating proteins (GAPs). Rap1 plays a dominant role in the control of cell-cell and cell-matrix interactions by regulating the function of integrins and other adhesion molecules in various cell types. Rap1 also regulates MAP kinase (MAPK) activity in a manner highly dependent on the context of cell types.

Interactions and regulation (reference wiring, genes placed by orthology):
* DRD2/CNR1 activates GNAI2/GNAI3/GNAI1.
* Calcium cation binds CALML4 group (CALML4, CALM1, CALM2, CALM3, CALML6, 129624944 [CALM], 129655388 [CALM], 129659033 [CALM]).
* CALML4 group activates ADCY1 group (ADCY1, ADCY2, ADCY3, ADCY4, ADCY5, ADCY6, ADCY7, ADCY8, ADCY9).
* ADCY1 group activates 3',5'-Cyclic AMP.
* 3',5'-Cyclic AMP activates RAPGEF3/RAPGEF4.
* RAPGEF3/RAPGEF4 activates RAP1B.
* MRAS inhibits RAPGEF5.
* RAPGEF5 activates RAP1B.
* GDP binds RAP1B.
* RAP1GAP activates RAP1B.
* RAP1B activates APBB1IP, the complex of SRC + FARP2, the complex of VAV2/VAV1/VAV3 + TIAM1, AFDN, KRIT1, RGS14, BRAF, MAP2K3/MAP2K6, PIK3CA group (PIK3CA, PIK3CB, PIK3CD, PIK3R2, PIK3R1, PIK3R3) and PLCE1.
* RAP1B inhibits RALGDS.
* RALGDS activates RALA/RALB and RAC1/RAC2.
* APBB1IP activates TLN2/TLN1, PFN4 group (PFN4, PFN3, PFN2, PFN1, 129640154 [PFN]) and VASP/ENAH.
* TLN2/TLN1 activates ITGA2B/ITGB3.
* VASP/ENAH activates ACTB/ACTG1.
* PFN4 group activates ACTB/ACTG1.
* The complex of SRC + FARP2 activates 129650209 [CDC42].
* 129650209 [CDC42] activates ACTB/ACTG1 and the complex of PRKCZ/PRKCI + PARD6B/PARD6A/PARD6G + PARD3.
* RGS14 activates ITGAL group (ITGAL, ITGAM, ITGB2, ITGB1, 129637122 [ITGB1]).
* KRIT1 activates CTNNB1.
* CTNNB1 activates CDH1.
* AFDN activates CTNND1.
* AFDN inhibits SIPA1.
* SIPA1 activates RAP1B.
* CTNND1 activates CDH1.
* The complex of VAV2/VAV1/VAV3 + TIAM1 activates RAC1/RAC2.
* RAC1/RAC2 activates the complex of PRKCZ/PRKCI + PARD6B/PARD6A/PARD6G + PARD3.
* PIK3CA group activates AKT2/AKT1/AKT3.
* MAP2K3/MAP2K6 activates MAPK12 group (MAPK12, MAPK11, MAPK14, MAPK13).
* BRAF activates MAP2K1/MAP2K2.
* MAP2K1/MAP2K2 activates MAPK1/MAPK3 by phosphorylation.
* F2R group (F2R, F2RL3, P2RY1, LPAR1, LPAR2, LPAR4, LPAR5, ADORA2A, ADORA2B) activates 129650163 [GNAQ].
* 129650163 [GNAQ] activates PLCB2 group (PLCB2, PLCB1, PLCB4, PLCB3).
* PLCB2 group activates Diacylglycerol and Calcium cation.
* Calcium cation activates RASGRP2.
* RASGRP2 activates RAP1B.
* Diacylglycerol activates RASGRP3.
* RASGRP3 activates RAP1B.
* RHOA activates ACTB/ACTG1.
* EGF group (EGF, FGF1, FGF7, FGF9, FGF22, FGF10, FGF18, FGF16, FGF6, FGF20, FGF17, FGF3, FGF4, FGF5, FGF23, NGF, INS, IGF1, PDGFA, PDGFB, PDGFD, PDGFC, CSF1, KITLG, VEGFA, VEGFB, PGF, VEGFD, VEGFC, HGF, ANGPT1, ANGPT2, ANGPT4, EFNA5, EFNA2, EFNA3, EFNA4) activates EGFR group (EGFR, FGFR1, FGFR2, FGFR3, FGFR4, NGFR, INSR, IGF1R, PDGFRA, PDGFRB, CSF1R, KIT, FLT1, FLT4, KDR, MET, TEK, EPHA2).
* EGFR group activates PLCB2 group and CRKL/CRK.
* CRKL/CRK activates RAPGEF1.
* RAPGEF1 activates RAP1B.
* CDH1 activates RAPGEF1.
* BCAR1 activates CRKL/CRK.
* CTNNB1 activates MAGI1/MAGI2.
* MAGI1/MAGI2 activates RAPGEF2/RAPGEF6.
* RAPGEF2/RAPGEF6 activates RAP1B.
* LAT activates SKAP1.
* PLCG1 activates Diacylglycerol and Calcium cation.
* Diacylglycerol activates PRKCA/PRKCB/PRKCG.
* SKAP1 activates RAP1B.
* GTP binds RAP1B.
* HRAS group (HRAS, KRAS, NRAS, RRAS) activates BRAF, RAF1 and PLCE1.
* HRAS group binds GTP.
* RAF1 activates MAP2K1/MAP2K2.

Genes:
* PIK3CA (129643848): phosphatidylinositol-4,5-bisphosphate 3-kinase catalytic subunit alpha/beta/delta [K00922; EC 2.7.1.153]
* PIK3CB (129644127): phosphatidylinositol-4,5-bisphosphate 3-kinase catalytic subunit alpha/beta/delta [K00922; EC 2.7.1.153]
* PIK3CD (129653077): phosphatidylinositol-4,5-bisphosphate 3-kinase catalytic subunit alpha/beta/delta [K00922; EC 2.7.1.153]
* PLCG1 (129625944): phosphatidylinositol phospholipase C, gamma-1 [K01116; EC 3.1.4.11]
* CTNNB1 (129635398): catenin beta 1 [K02105]
* CALML4 (129620953): calmodulin [K02183]
* CALM1 (129621912): calmodulin [K02183]
* CALM2 (129623033): calmodulin [K02183]
* 129624944: calmodulin [K02183]
* CALM3 (129630915): calmodulin [K02183]
* CALML6 (129654293): calmodulin [K02183]
* 129655388: calmodulin [K02183]
* 129659033: calmodulin [K02183]
* NGF (129656088): nerve growth factor, beta [K02582]
* NGFR (129651284): tumor necrosis factor receptor superfamily member 16 [K02583]
* PIK3R2 (129623668): phosphoinositide-3-kinase regulatory subunit alpha/beta/delta [K02649]
* PIK3R1 (129633234): phosphoinositide-3-kinase regulatory subunit alpha/beta/delta [K02649]
* PIK3R3 (129655509): phosphoinositide-3-kinase regulatory subunit alpha/beta/delta [K02649]
* PRKCA (129648527): classical protein kinase C alpha type [K02677; EC 2.7.11.13]
* HRAS (129652171): GTPase HRas [K02833]
* F2R (129620851): coagulation factor II (thrombin) receptor [K03914]
* DRD2 (129628019): dopamine receptor D2 [K04145]
* F2RL3 (129641924): coagulation factor II (thrombin) receptor-like 3 [K04236]
* PARD3 (129625389): partitioning defective protein 3 [K04237]
* ADORA2A (129629623): adenosine receptor A2a [K04266]
* ADORA2B (129649220): adenosine receptor A2b [K04267]
* P2RY1 (129644016): P2Y purinoceptor 1 [K04270]
* LPAR4 (129639706): lysophosphatidic acid receptor 4 [K04275]
* CNR1 (129619411): cannabinoid receptor 1 [K04277]
* LPAR1 (129650637): lysophosphatidic acid receptor 1 [K04289]
* LPAR2 (129641902): lysophosphatidic acid receptor 2 [K04291]
* RAPGEF4 (129646286): Rap guanine nucleotide exchange factor 4 [K04351]
* EGF (129657394): epidermal growth factor [K04357]
* FGF7 (129621494): fibroblast growth factor [K04358]
* FGF9 (129624520): fibroblast growth factor [K04358]
* FGF22 (129631582): fibroblast growth factor [K04358]
* FGF10 (129633115): fibroblast growth factor [K04358]
* FGF18 (129633142): fibroblast growth factor [K04358]
* FGF16 (129639275): fibroblast growth factor [K04358]
* FGF6 (129641341): fibroblast growth factor [K04358]
* FGF20 (129644635): fibroblast growth factor [K04358]
* FGF17 (129650972): fibroblast growth factor [K04358]
* FGF3 (129653561): fibroblast growth factor [K04358]
* FGF4 (129653562): fibroblast growth factor [K04358]
* FGF5 (129658033): fibroblast growth factor [K04358]
* PDGFA (129637453): platelet-derived growth factor subunit A [K04359]
* EGFR (129634993): epidermal growth factor receptor [K04361; EC 2.7.10.1]
* FGFR1 (129643001): fibroblast growth factor receptor 1 [K04362; EC 2.7.10.1]
* PDGFRA (129657862): platelet-derived growth factor receptor alpha [K04363; EC 2.7.10.1]
* BRAF (129659580): B-Raf proto-oncogene serine/threonine-protein kinase [K04365; EC 2.7.11.1]
* RAF1 (129634939): RAF proto-oncogene serine/threonine-protein kinase [K04366; EC 2.7.11.1]
* MAP2K1 (129620923): mitogen-activated protein kinase kinase 1 [K04368; EC 2.7.12.2]
* MAP2K2 (129627606): mitogen-activated protein kinase kinase 2 [K04369; EC 2.7.12.2]
* MAPK1 (129629641): mitogen-activated protein kinase 1/3 [K04371; EC 2.7.11.24]
* MAPK3 (129637806): mitogen-activated protein kinase 1/3 [K04371; EC 2.7.11.24]
* RAC1 (129638016): Ras-related C3 botulinum toxin substrate 1 [K04392]
* 129650209: cell division control protein 42 [K04393]
* MAP2K3 (129649166): mitogen-activated protein kinase kinase 3 [K04432; EC 2.7.12.2]
* MAP2K6 (129648559): mitogen-activated protein kinase kinase 6 [K04433; EC 2.7.12.2]
* CRKL (129629669): C-crk adapter molecule crk [K04438]
* CRK (129649500): C-crk adapter molecule crk [K04438]
* MAPK12 (129636274): p38 MAP kinase [K04441; EC 2.7.11.24]
* MAPK11 (129636337): p38 MAP kinase [K04441; EC 2.7.11.24]
* MAPK14 (129645985): p38 MAP kinase [K04441; EC 2.7.11.24]
* MAPK13 (129645986): p38 MAP kinase [K04441; EC 2.7.11.24]
* AKT2 (129630832): RAC serine/threonine-protein kinase [K04456; EC 2.7.11.1]
* AKT1 (129633877): RAC serine/threonine-protein kinase [K04456; EC 2.7.11.1]
* AKT3 (129652971): RAC serine/threonine-protein kinase [K04456; EC 2.7.11.1]
* RHOA (129635364): Ras homolog gene family, member A [K04513]
* INS (129653550): insulin [K04526]
* INSR (129626178): insulin receptor [K04527; EC 2.7.10.1]
* GNAI2 (129634986): guanine nucleotide-binding protein G(i) subunit alpha [K04630]
* GNAI3 (129655005): guanine nucleotide-binding protein G(i) subunit alpha [K04630]
* GNAI1 (129659070): guanine nucleotide-binding protein G(i) subunit alpha [K04630]
* 129650163: guanine nucleotide-binding protein G(q) subunit alpha [K04634]
* IGF1R (129634393): insulin-like growth factor 1 receptor [K05087; EC 2.7.10.1]
* PDGFRB (129635465): platelet-derived growth factor receptor beta [K05089; EC 2.7.10.1]
* CSF1R (129635394): macrophage colony-stimulating factor 1 receptor [K05090; EC 2.7.10.1]
* KIT (129657871): proto-oncogene tyrosine-protein kinase Kit [K05091; EC 2.7.10.1]
* FGFR2 (129636486): fibroblast growth factor receptor 2 [K05093; EC 2.7.10.1]
* FGFR3 (129658179): fibroblast growth factor receptor 3 [K05094; EC 2.7.10.1]
* FGFR4 (129642136): fibroblast growth factor receptor 4 [K05095; EC 2.7.10.1]
* FLT1 (129624479): FMS-like tyrosine kinase 1 [K05096; EC 2.7.10.1]
* FLT4 (129622239): FMS-like tyrosine kinase 4 [K05097; EC 2.7.10.1]
* KDR (129657874): kinase insert domain protein receptor [K05098; EC 2.7.10.1]
* MET (129659167): proto-oncogene tyrosine-protein kinase Met [K05099; EC 2.7.10.1]
* EPHA2 (129647148): Eph receptor A2 [K05103; EC 2.7.10.1]
* TEK (129649887): endothelial-specific receptor tyrosine kinase [K05121; EC 2.7.10.1]
* GRIN1 (129623765): glutamate receptor ionotropic, NMDA 1 [K05208]
* GRIN2A (129637392): glutamate receptor ionotropic, NMDA 2A [K05209]
* VEGFA (129645852): vascular endothelial growth factor A [K05448]
* VEGFD (129640263): vascular endothelial growth factor C/D [K05449]
* VEGFC (129643218): vascular endothelial growth factor C/D [K05449]
* PDGFD (129628055): platelet derived growth factor C/D [K05450]
* PDGFC (129629520): platelet derived growth factor C/D [K05450]
* CSF1 (129654992): macrophage colony-stimulating factor 1 [K05453]
* IGF1 (129648700): insulin-like growth factor 1 [K05459]
* HGF (129658532): hepatocyte growth factor [K05460]
* KITLG (129655508): KIT ligand [K05461]
* EFNA5 (129640660): ephrin-A [K05462]
* EFNA2 (129642205): ephrin-A [K05462]
* EFNA3 (129654662): ephrin-A [K05462]
* EFNA4 (129654663): ephrin-A [K05462]
* ANGPT1 (129626963): angiopoietin 1 [K05465]
* ANGPT2 (129643252): angiopoietin 2 [K05466]
* ANGPT4 (129625810): angiopoietin 4 [K05467]
* MAGI2 (129659071): atrophin-1 interacting protein 1 [K05629]
* MAGI1 (129634832): atrophin-1 interacting protein 3 (BAI1-associated protein 1) [K05631]
* CDH1 (129632542): cadherin 1, type 1, E-cadherin [K05689]
* CTNND1 (129627706): catenin (cadherin-associated protein), delta 1 [K05690]
* ACTB (129638116): actin beta/gamma 1 [K05692]
* ACTG1 (129648746): actin beta/gamma 1 [K05692]
* AFDN (129620253): afadin [K05702]
* SRC (129625921): tyrosine-protein kinase Src [K05704; EC 2.7.10.2]
* ITGAL (129637387): integrin alpha L [K05718]
* ITGB1 (129625395): integrin beta 1 [K05719]
* 129637122: integrin beta 1 [K05719]
* BCAR1 (129631019): breast cancer anti-estrogen resistance 1 [K05726]
* VAV2 (129623736): guanine nucleotide exchange factor VAV [K05730]
* VAV1 (129626742): guanine nucleotide exchange factor VAV [K05730]
* VAV3 (129655034): guanine nucleotide exchange factor VAV [K05730]
* TIAM1 (129643337): T-lymphoma invasion and metastasis-inducing protein 1 [K05731]
* ENAH (129652903): enabled [K05746]
* PFN4 (129623399): profilin [K05759]
* 129640154: profilin [K05759]
* PFN3 (129642138): profilin [K05759]
* PFN2 (129644046): profilin [K05759]
* PFN1 (129649401): profilin [K05759]
* PLCB2 (129621219): phosphatidylinositol phospholipase C, beta [K05858; EC 3.1.4.11]
* PLCB1 (129625261): phosphatidylinositol phospholipase C, beta [K05858; EC 3.1.4.11]
* PLCB4 (129625265): phosphatidylinositol phospholipase C, beta [K05858; EC 3.1.4.11]
* PLCB3 (129652380): phosphatidylinositol phospholipase C, beta [K05858; EC 3.1.4.11]
* PLCE1 (129637053): phosphatidylinositol phospholipase C, epsilon [K05860; EC 3.1.4.11]
* PRKCI (129643902): atypical protein kinase C iota type [K06069; EC 2.7.11.13]
* FARP2 (129655793): FERM, RhoGEF and pleckstrin domain protein 2 [K06082]
* PARD6B (129626096): partitioning defective protein 6 [K06093]
* PARD6A (129631071): partitioning defective protein 6 [K06093]
* PARD6G (129635955): partitioning defective protein 6 [K06093]
* TLN2 (129621364): talin [K06271]
* TLN1 (129650218): talin [K06271]
* VASP (129630587): vasodilator-stimulated phosphoprotein [K06274]
* RAPGEF1 (129623672): Rap guanine nucleotide exchange factor 1 [K06277]
* ITGAM (129637773): integrin alpha M [K06461]
* ITGB2 (129644276): integrin beta 2 [K06464]
* ITGA2B (129648908): integrin alpha 2B [K06476]
* ITGB3 (129648866): integrin beta 3 [K06493]
* LAT (129637562): linker for activation of T cells family member 1 [K07362]
* KRAS (129646279): GTPase KRas [K07827]
* NRAS (129654901): GTPase NRas [K07828]
* RRAS (129631834): Ras-related protein R-Ras [K07829]
* MRAS (129644135): Ras-related protein M-Ras [K07831]
* RALA (129659421): Ras-related protein Ral-A [K07834]
* RALB (129646554): Ras-related protein Ral-B [K07835]
* RAP1B (129651251): Ras-related protein Rap-1B [K07836]
* RAC2 (129647002): Ras-related C3 botulinum toxin substrate 2 [K07860]
* SIPA1 (129652321): signal-induced proliferation-associated gene 1 [K08013]
* RAPGEF3 (129652833): Rap guanine nucleotide exchange factor 3 [K08014]
* RAPGEF2 (129630355): Rap guanine nucleotide exchange factor 2 [K08018]
* RAPGEF5 (129659010): Rap guanine nucleotide exchange factor 5 [K08019]
* RAPGEF6 (129628667): Rap guanine nucleotide exchange factor 6 [K08020]
* ADCY1 (129659379): adenylate cyclase 1 [K08041; EC 4.6.1.1]
* ADCY2 (129633165): adenylate cyclase 2 [K08042; EC 4.6.1.1]
* ADCY3 (129623391): adenylate cyclase 3 [K08043; EC 4.6.1.1]
* ADCY4 (129621022): adenylate cyclase 4 [K08044; EC 4.6.1.1]
* ADCY5 (129643624): adenylate cyclase 5 [K08045; EC 4.6.1.1]
* ADCY6 (129653060): adenylate cyclase 6 [K08046; EC 4.6.1.1]
* ADCY7 (129632329): adenylate cyclase 7 [K08047; EC 4.6.1.1]
* ADCY8 (129626579): adenylate cyclase 8 [K08048; EC 4.6.1.1]
* ADCY9 (129638001): adenylate cyclase 9 [K08049; EC 4.6.1.1]
* LPAR5 (129641348): lysophosphatidic acid receptor 5 [K08390]
* RALGDS (129623692): ral guanine nucleotide dissociation stimulator [K08732]
* RASGRP2 (129652370): RAS guanyl-releasing protein 2 [K12361]
* RASGRP3 (129622907): RAS guanyl-releasing protein 3 [K12362]
* THBS1 (129621200): thrombospondin 1 [K16857]
* VEGFB (129652382): vascular endothelial growth factor B [K16858]
* PGF (129621805): placenta growth factor [K16859]
* PDGFB (129642495): platelet-derived growth factor subunit B [K17386]
* SKAP1 (129649091): src kinase associated phosphoprotein 1 [K17699]
* RAP1GAP (129647954): RAP1 GTPase activating protein 1 [K17700]
* SIPA1L3 (129631877): signal-induced proliferation-associated 1 like protein 3 [K17703]
* APBB1IP (129625379): amyloid beta A4 precursor protein-binding family B member 1-interacting protein [K17704]
* KRIT1 (129658865): Krev interaction trapped protein 1 [K17705]
* RGS14 (129630781): regulator of G-protein signaling 14 [K17706]
* FGF1 (129634375): fibroblast growth factor 1 [K18496]
* PRKCZ (129653139): atypical protein kinase C zeta type [K18952; EC 2.7.11.13]
* PRKCB (129637479): classical protein kinase C beta type [K19662; EC 2.7.11.13]
* PRKCG (129630740): classical protein kinase C gamma type [K19663; EC 2.7.11.13]
* FGF23 (129641339): fibroblast growth factor 23 [K22428]
